Organism: Cytobacillus horneckiae. Proteins placed by automatic annotation (unreviewed entries).

Sub-pathway: UDP-N-acetyl-alpha-D-glucosamine from N-acetyl-alpha-D-glucosamine 1-phosphate
Step 1 of 1: UDP-N-acetylglucosamine diphosphorylase (EC 2.7.7.23); glucosamine-1-phosphate N-acetyltransferase (EC 2.3.1.157). Genes: glmU (CWS20_18310, A0A2N0ZDH7)
  N-acetyl-alpha-D-glucosamine 1-phosphate + UTP + H(+) = UDP-N-acetyl-alpha-D-glucosamine + diphosphate [RHEA:13509]
  alpha-D-glucosamine 1-phosphate + acetyl-CoA = N-acetyl-alpha-D-glucosamine 1-phosphate + CoA + H(+) [RHEA:13725]

Pathway: UDP-N-acetyl-alpha-D-glucosamine biosynthesis (nucleotide-sugar biosynthesis) in Cytobacillus horneckiae.
